# Sulfur relay system - Streptomyces harbinensis
KEGG pathway shar04122
Organism: Streptomyces harbinensis (Prokaryotes > Bacteria > Actinomycetota > Streptomyces)
Genes are placed on KEGG's reference pathway by orthology. The organism may not use every step.
Only part of this genome's gene assignments is listed here.
Class: Genetic Information Processing > Folding, sorting and degradation

Ubiquitin and ubiquitin-like proteins (Ubls) are signalling messengers that control many cellular functions, such as cell proliferation, apoptosis, and DNA repair. It is suggested that Ub-protein modification evolved from prokaryotic sulfurtransfer systems. Molybdenum cofactor (Moco) and thiamin are sulfur-containing cofactors whose biosynthesis includes a key sulfur transfer step that uses unique sulfur carrier proteins, MoaD and ThiS. Ubiquitin, MoaD, and ThiS are all structurally related proteins whose C-termini are activated through adenylation by homologous E1-like enzymes. s2T biosynthesis may share similar chemistry with Moco and thiamin synthesis. In Saccharomyces cerevisiae, Urm1 and Uba4 function as part of a ubl protein conjugation system, though they have sequence homology to bacterial sulfur-transfer enzymes and the ability to function in sulfur transfer.

Interactions and regulation (reference wiring, genes placed by orthology):
* Key: -> activation, -| inhibition, => induced expression, =| repressed expression, --- binding, -+- dissociation, ..> indirect effect, -/- lost interaction, ... state change.
* HUT13_06190 [iscS]/HUT13_21470 [iscS] -> HUT13_15990 [TST]/HUT13_22910 [TST]
* HUT13_06190 [iscS]/HUT13_21470 [iscS] -> moeZ

Genes:
* mnmA (HUT13_21475): tRNA 2-thiouridine(34) synthase MnmA [K00566; EC 2.8.1.13]
* HUT13_15990: sulfurtransferase [K01011; EC 2.8.1.1, 2.8.1.2]
* HUT13_22910: sulfurtransferase [K01011; EC 2.8.1.1, 2.8.1.2]
* thiS (HUT13_05975): sulfur carrier protein [K03154]
* HUT13_18740: molybdenum cofactor biosynthesis protein MoaE [K03635; EC 2.8.1.12]
* moaC (HUT13_08780): cyclic pyranopterin monophosphate synthase MoaC [K03637; EC 4.6.1.17]
* moaA (HUT13_04630): GTP 3',8-cyclase MoaA [K03639; EC 4.1.99.22]
* HUT13_06190: aminotransferase class V-fold PLP-dependent enzyme [K04487; EC 2.8.1.7]
* HUT13_21470: cysteine desulfurase [K04487; EC 2.8.1.7]
* HUT13_19490: M67 family metallopeptidase [K21140; EC 3.13.1.6]
* moeZ (HUT13_18575): adenylyltransferase/sulfurtransferase MoeZ [K21147; EC 2.7.7.80, 2.7.7.-, 2.8.1.11, 2.8.1.-]
* HUT13_19500: cysteine synthase [K21148; EC 2.5.1.113]
